Organism: Apteryx owenii. Proteins placed by automatic annotation (unreviewed entries).

Sub-pathway: GDP-L-fucose from GDP-alpha-D-mannose
Step 1 of 2: GDP-mannose 4,6-dehydratase (EC 4.2.1.47). Genes: ENSAOWG00000011998.1 (A0A8B9PW65)
  GDP-alpha-D-mannose = GDP-4-dehydro-alpha-D-rhamnose + H2O [RHEA:23820]
Step 2 of 2: GDP-L-fucose synthase (EC 1.1.1.271). Genes: ENSAOWG00000014929.1 (A0A8B9SBW5)
  GDP-beta-L-fucose + NADP(+) = GDP-4-dehydro-alpha-D-rhamnose + NADPH + H(+) [RHEA:18885]

Pathway: GDP-L-fucose biosynthesis via de novo pathway (nucleotide-sugar biosynthesis) in Apteryx owenii.
